Tetrahydrofolate interconversion in Chryseolinea serpens

Class: One-carbon metabolism. Proteins placed by automatic annotation (unreviewed entries).

Member: glycine hydroxymethyltransferase (EC 2.1.2.1). Genes: glyA (SAMN04488109_6568, A0A1M5XIF1)
  (6R)-5,10-methylene-5,6,7,8-tetrahydrofolate + glycine + H2O = (6S)-5,6,7,8-tetrahydrofolate + L-serine [RHEA:15481]
Member: methylenetetrahydrofolate reductase (NADH) (EC 1.5.1.54); methylenetetrahydrofolate reductase [NAD(P)H] (EC 1.5.1.20). Genes: SAMN04488109_5145 (A0A1M5VIX7)
  (6S)-5-methyl-5,6,7,8-tetrahydrofolate + NAD(+) = (6R)-5,10-methylene-5,6,7,8-tetrahydrofolate + NADH + H(+) [RHEA:19821]
Member: methylenetetrahydrofolate dehydrogenase (NADP(+)) (EC 1.5.1.5); methenyltetrahydrofolate cyclohydrolase (EC 3.5.4.9). Genes: folD (SAMN04488109_6225, A0A1M5X146)
  (6R)-5,10-methylene-5,6,7,8-tetrahydrofolate + NADP(+) = (6R)-5,10-methenyltetrahydrofolate + NADPH [RHEA:22812]
  (6R)-5,10-methenyltetrahydrofolate + H2O = (6R)-10-formyltetrahydrofolate + H(+) [RHEA:23700]
Other members. Genes: SAMN04488109_1624 (A0A1M5MAS7)
